Heme O biosynthesis in Actinocrispum wychmicini

Class: Porphyrin-containing compound metabolism. Proteins placed by automatic annotation (unreviewed entries).

Sub-pathway: heme O from protoheme
Step 1 of 1: heme o synthase (EC 2.5.1.141). Genes: ctaB (EV192_115161, A0A4V2S4N6)
  heme b + (2E,6E)-farnesyl diphosphate + H2O = Fe(II)-heme o + diphosphate [RHEA:28070]
